# Thiamine metabolism - Nitrosopumilus cobalaminigenes
KEGG pathway ncl00730
Organism: Nitrosopumilus cobalaminigenes (Prokaryotes > Archaea > Nitrososphaerota > Nitrosopumilus)
Projected from a reference pathway through KEGG orthologs, so not all of it need apply to this organism.
Class: Metabolism > Metabolism of cofactors and vitamins

Thiamine biosynthesis, archaea, AIR (+ NAD+) => TMP/TPP (module M00896, complete in this genome):
1. Glycine + NAD+ => ADP-5-ethyl-4-methylthiazole-2-carboxylate. NAD+ + Glycine + Hydrogen sulfide <=> Nicotinamide + ADP-5-ethyl-4-methylthiazole-2-carboxylate + 3 H2O (R12026, EC 2.4.2.59). Catalysed by sulfide-dependent adenosine diphosphate thiazole synthase: C5F47_05695.
2. ADP-5-ethyl-4-methylthiazole-2-carboxylate => 2-(2-Carboxy-4-methylthiazol-5-yl)ethyl phosphate. Reaction R10711. No gene is listed for this step.
3. New starting compound: Aminoimidazole ribotide => 4-Amino-2-methyl-5-(phosphooxymethyl)pyrimidine. Aminoimidazole ribotide + S-Adenosyl-L-methionine <=> 4-Amino-2-methyl-5-(phosphooxymethyl)pyrimidine + 5'-Deoxyadenosine + L-Methionine + Formate + CO (R03472, EC 4.1.99.17). Catalysed by phosphomethylpyrimidine synthase: C5F47_02795.
4. 4-Amino-2-methyl-5-(phosphooxymethyl)pyrimidine => 4-Amino-5-hydroxymethyl-2-methylpyrimidine diphosphate. ATP + 4-Amino-2-methyl-5-(phosphooxymethyl)pyrimidine <=> ADP + 4-Amino-5-hydroxymethyl-2-methylpyrimidine diphosphate (R04509, EC 2.7.4.7). Catalysed by hydroxymethylpyrimidine kinase / phosphomethylpyrimidine kinase / thiamine-phosphate diphosphorylase: thiD (C5F47_02780).
5. 4-Amino-5-hydroxymethyl-2-methylpyrimidine diphosphate + 2-(2-Carboxy-4-methylthiazol-5-yl)ethyl phosphate => Thiamin monophosphate. 4-Amino-5-hydroxymethyl-2-methylpyrimidine diphosphate + 2-(2-Carboxy-4-methylthiazol-5-yl)ethyl phosphate <=> Thiamin monophosphate + Diphosphate + CO2 (R10712, EC 2.5.1.3). Catalysed by hydroxymethylpyrimidine kinase / phosphomethylpyrimidine kinase / thiamine-phosphate diphosphorylase: thiD.
6. Thiamin monophosphate => Thiamin diphosphate. ATP + Thiamin monophosphate <=> ADP + Thiamin diphosphate (R00617, EC 2.7.4.16). Catalysed by thiamine-monophosphate kinase: thiL (C5F47_07635).

Thiamine salvage pathway, HMP/HET => TMP (module M00899, partly present):
1. 5-(2-Hydroxyethyl)-4-methylthiazole => 4-Methyl-5-(2-phosphooxyethyl)thiazole. Reaction R04448. No gene is listed for this step.
2. New starting compound: 4-Amino-5-hydroxymethyl-2-methylpyrimidine => 4-Amino-2-methyl-5-(phosphooxymethyl)pyrimidine. ATP + 4-Amino-5-hydroxymethyl-2-methylpyrimidine <=> ADP + 4-Amino-2-methyl-5-(phosphooxymethyl)pyrimidine (R03471, EC 2.7.1.49). Catalysed by hydroxymethylpyrimidine kinase / phosphomethylpyrimidine kinase / thiamine-phosphate diphosphorylase: thiD.
3. 4-Amino-2-methyl-5-(phosphooxymethyl)pyrimidine => 4-Amino-5-hydroxymethyl-2-methylpyrimidine diphosphate. Reaction R04509 (thiD), as in step 4 of module M00896.
4. 4-Amino-5-hydroxymethyl-2-methylpyrimidine diphosphate + 4-Methyl-5-(2-phosphooxyethyl)thiazole => Thiamin monophosphate. 4-Amino-5-hydroxymethyl-2-methylpyrimidine diphosphate + 4-Methyl-5-(2-phosphooxyethyl)thiazole <=> Diphosphate + Thiamin monophosphate (R03223, EC 2.5.1.3). Catalysed by hydroxymethylpyrimidine kinase / phosphomethylpyrimidine kinase / thiamine-phosphate diphosphorylase: thiD.

Further reactions:
  Thiamin diphosphate => Thiamin triphosphate. Thiamin diphosphate + ADP <=> Thiamin triphosphate + AMP (R11319, EC 2.7.4.3). Catalysed by adenylate kinase: C5F47_02060.
  [Enzyme]-cysteine + L-Cysteine => [Enzyme]-S-sulfanylcysteine. [Enzyme]-cysteine + L-Cysteine <=> [Enzyme]-S-sulfanylcysteine + L-Alanine (R07460, EC 2.8.1.7). Catalysed by cysteine desulfurase: C5F47_01810.

Compounds on the reference map, across all species:
NAD+; Pyridoxal phosphate; Pyruvate; Glycine; Thiamin diphosphate; L-Tyrosine; L-Cysteine; D-Glyceraldehyde 3-phosphate; Thiamine; Thiamin monophosphate; 4-Amino-5-hydroxymethyl-2-methylpyrimidine; Thiamine acetic acid; Thiamin triphosphate; Aminoimidazole ribotide; 5-(2-Hydroxyethyl)-4-methylthiazole; 4-Methyl-5-(2-phosphooxyethyl)thiazole; 4-Amino-2-methyl-5-(phosphooxymethyl)pyrimidine; 4-Amino-5-hydroxymethyl-2-methylpyrimidine diphosphate; Thiamine aldehyde; 1-Deoxy-D-xylulose 5-phosphate; Iminoglycine; Sulfur-carrier protein; [Enzyme]-cysteine; [Enzyme]-S-sulfanylcysteine; Adenylyl-[sulfur-carrier protein]; Thiocarboxy-[sulfur-carrier protein]; N-Formyl-4-amino-5-aminomethyl-2-methylpyrimidine; 2-[(2R,5Z)-2-Carboxy-4-methylthiazol-5(2H)-ylidene]ethyl phosphate; 2-(2-Carboxy-4-methylthiazol-5-yl)ethyl phosphate; 4-Amino-5-aminomethyl-2-methylpyrimidine; ADP-5-ethyl-4-methylthiazole-2-carboxylate

Modules complete in this genome:
  Thiamine biosynthesis, archaea, AIR (+ NAD+) => TMP/TPP (M00896)

Related pathways:
  Glycolysis / Gluconeogenesis; Purine metabolism; Glycine, serine and threonine metabolism; Cysteine and methionine metabolism; Phenylalanine, tyrosine and tryptophan biosynthesis; Vitamin B6 metabolism
